Carbon fixation pathways in prokaryotes - Pseudorhizobium banfieldiae
KEGG pathway rht00720
Organism: Pseudorhizobium banfieldiae (Prokaryotes > Bacteria > Alphaproteobacteria > Pseudorhizobium)
Genes are placed on KEGG's reference pathway by orthology. The organism may not use every step.
Class: Metabolism > Energy metabolism

[Reductive citrate cycle (Arnon-Buchanan cycle) (module M00173, partly present)]
1) Acetyl-CoA => Pyruvate. Reaction R01196 or R10866. No gene is listed for this step.
2) Pyruvate => Phosphoenolpyruvate. ATP + Pyruvate + H2O <=> AMP + Phosphoenolpyruvate + Orthophosphate (R00199, EC 2.7.9.2). Catalysed by pyruvate, water dikinase: ppsA (NT26_3015). Alternatively: ATP + Pyruvate + Orthophosphate <=> AMP + Phosphoenolpyruvate + Diphosphate (R00206, EC 2.7.9.1). Catalysed by pyruvate, orthophosphate dikinase: ppdK (NT26_0547).
3) Phosphoenolpyruvate => Oxaloacetate. Reaction R00345. No gene is listed for this step.
- Alternative to steps 2-3: Pyruvate => Oxaloacetate. ATP + Pyruvate + HCO3- <=> ADP + Orthophosphate + Oxaloacetate (R00344, EC 6.4.1.1). Catalysed by pyruvate carboxylase: pyc (NT26_3614).
4) Oxaloacetate => (S)-Malate. (S)-Malate + NAD+ <=> Oxaloacetate + NADH + H+ (R00342, EC 1.1.1.37). Catalysed by malate dehydrogenase: mdh (NT26_3492).
5) (S)-Malate <=> Fumarate. (S)-Malate <=> Fumarate + H2O (R01082, EC 4.2.1.2). Catalysed by fumarate hydratase, class II: fumC (NT26_1912).
6) Fumarate <=> Succinate. Quinone + Succinate <=> Hydroquinone + Fumarate (R02164, EC 1.3.5.1). Catalysed by succinate dehydrogenase flavoprotein subunit: sdhA (NT26_3496); succinate dehydrogenase iron-sulfur subunit: sdhB (NT26_3495); succinate dehydrogenase cytochrome b subunit: sdhC (NT26_3498); succinate dehydrogenase membrane anchor subunit: sdhD (NT26_3497); succinate dehydrogenase flavoprotein subunit: sdhA (NT26_p10293); succinate dehydrogenase iron-sulfur subunit: sdhB (NT26_p10296); succinate dehydrogenase subunit C: sdhD (NT26_p10295); succinate dehydrogenase subunit D: sdhC (NT26_p10294).
7) Succinate => Succinyl-CoA. ATP + Succinate + CoA <=> ADP + Orthophosphate + Succinyl-CoA (R00405, EC 6.2.1.5). Catalysed by succinyl-CoA synthetase alpha subunit: sucD (NT26_3490); succinyl-CoA synthetase beta subunit: sucC (NT26_3491).
8) Succinyl-CoA => 2-Oxoglutarate. Reaction R01197. No gene is listed for this step.
9) 2-Oxoglutarate => Isocitrate. Isocitrate + NADP+ <=> 2-Oxoglutarate + CO2 + NADPH + H+ (R00267, EC 1.1.1.42). Catalysed by isocitrate dehydrogenase: icd (NT26_0690).
10) Isocitrate => cis-Aconitate. Isocitrate <=> cis-Aconitate + H2O (R01900, EC 4.2.1.3). Catalysed by aconitate hydratase: acnA (NT26_3541).
11) cis-Aconitate => Citrate. Citrate <=> cis-Aconitate + H2O (R01325, EC 4.2.1.3). Catalysed by aconitate hydratase: acnA.
12) Citrate => (3S)-Citryl-CoA. Reaction R01322. No gene is listed for this step.
13) (3S)-Citryl-CoA => Oxaloacetate + Acetyl-CoA. Reaction R00354. No gene is listed for this step.

[Further reactions]
- Acetyl-CoA => Malonyl-CoA. ATP + Acetyl-CoA + HCO3- <=> ADP + Orthophosphate + Malonyl-CoA (R00742, EC 6.4.1.2). Catalysed by acetyl-CoA carboxylase, biotin carboxylase subunit: accC (NT26_1326); acetyl-CoA carboxylase carboxyl transferase subunit alpha: accA (NT26_3451); acetyl-CoA carboxylase carboxyl transferase subunit beta: accD (NT26_3851); acetyl-CoA carboxylase biotin carboxyl carrier protein: accB (NT26_1327).
- (S)-Methylmalonyl-CoA => (R)-Methylmalonyl-CoA. (R)-Methylmalonyl-CoA <=> (S)-Methylmalonyl-CoA (R02765, EC 5.1.99.1). Catalysed by methylmalonyl-CoA/ethylmalonyl-CoA epimerase: Putative glyoxalase I family protein (NT26_1282).
- (R)-Methylmalonyl-CoA <=> Succinyl-CoA (R00833, EC 5.4.99.2). Catalysed by methylmalonyl-CoA mutase: bhbA (NT26_3935).
- 3-Methylfumaryl-CoA => (3S)-Citramalyl-CoA. 3-Methylfumaryl-CoA + H2O <=> (3S)-Citramalyl-CoA (R09282, EC 4.2.1.153). Catalysed by 3-methylfumaryl-CoA hydratase: NT26_0720.
- Acetoacetyl-CoA => Acetyl-CoA. 2 Acetyl-CoA <=> CoA + Acetoacetyl-CoA (R00238, EC 2.3.1.9). Catalysed by acetyl-CoA C-acetyltransferase: NT26_0120, phbA (NT26_3604), NT26_3632.
- Formate + Tetrahydrofolate => 10-Formyltetrahydrofolate. Tetrahydrofolate + Formate + ATP <=> ADP + Orthophosphate + 10-Formyltetrahydrofolate (R00943, EC 6.3.4.3). Catalysed by formate--tetrahydrofolate ligase: fhs (NT26_2386).
- 10-Formyltetrahydrofolate => 5,10-Methenyltetrahydrofolate. 5,10-Methenyltetrahydrofolate + H2O <=> 10-Formyltetrahydrofolate + H+ (R01655, EC 3.5.4.9). Catalysed by methylenetetrahydrofolate dehydrogenase (NADP+) / methenyltetrahydrofolate cyclohydrolase: folD (NT26_0253).
- 5,10-Methenyltetrahydrofolate => 5,10-Methylenetetrahydrofolate. 5,10-Methylenetetrahydrofolate + NADP+ <=> 5,10-Methenyltetrahydrofolate + NADPH (R01220, EC 1.5.1.5). Catalysed by methylenetetrahydrofolate dehydrogenase (NADP+) / methenyltetrahydrofolate cyclohydrolase: folD.
- 5,10-Methylenetetrahydrofolate => 5-Methyltetrahydrofolate. 5-Methyltetrahydrofolate + NAD+ <=> 5,10-Methylenetetrahydrofolate + NADH + H+ (R07168, EC 1.5.1.54). Catalysed by methylenetetrahydrofolate reductase (NADH): NT26_2002, metF (NT26_2173).
- Acetate => Acetyl-CoA. ATP + Acetate + CoA <=> AMP + Diphosphate + Acetyl-CoA (R00235, EC 6.2.1.1). Catalysed by acetyl-CoA synthetase: NT26_3400, acsA (NT26_3811), acsA (NT26_p10255).
